Pyridoxine 5'-phosphate biosynthesis in Lutibacter maritimus

Class: Cofactor biosynthesis. Proteins placed by automatic annotation (unreviewed entries).

Sub-pathway: pyridoxine 5'-phosphate from D-erythrose 4-phosphate
Step 3 of 5: phosphoserine transaminase (EC 2.6.1.52). Genes: serC (SAMN04488006_0892, A0A1I6P4R0)
  O-phospho-L-serine + 2-oxoglutarate = 3-phosphooxypyruvate + L-glutamate [RHEA:14329]
  4-(phosphooxy)-L-threonine + 2-oxoglutarate = (R)-3-hydroxy-2-oxo-4-phosphooxybutanoate + L-glutamate [RHEA:16573]
Step 5 of 5: pyridoxine 5'-phosphate synthase (EC 2.6.99.2). Genes: pdxJ (SAMN04488006_1561, A0A1I6Q6Z9)
  3-amino-2-oxopropyl phosphate + 1-deoxy-D-xylulose 5-phosphate = pyridoxine 5'-phosphate + phosphate + 2 H2O + H(+) [RHEA:15265]
